A KEGG organism pathway
Organism: Nostoc edaphicum (Prokaryotes > Bacteria > Cyanobacteriota > Nostoc)
Genes are placed on KEGG's reference pathway by orthology. The organism may not use every step.

[Reaction sequence 1]
1) GTP => Formamidopyrimidine nucleoside triphosphate. GTP + H2O <=> Formamidopyrimidine nucleoside triphosphate (R00428, EC 3.5.4.16). Catalysed by GTP cyclohydrolase IA: folE (HUN01_07440), folE (HUN01_28115).
2) Formamidopyrimidine nucleoside triphosphate => 2,5-Diaminopyrimidine nucleoside triphosphate. Formamidopyrimidine nucleoside triphosphate + H2O <=> 2,5-Diaminopyrimidine nucleoside triphosphate + Formate (R05046, EC 3.5.4.16). Catalysed by GTP cyclohydrolase IA: folE.
3) 2,5-Diaminopyrimidine nucleoside triphosphate <=> 2,5-Diamino-6-(5'-triphosphoryl-3',4'-trihydroxy-2'-oxopentyl)-amino-4-oxopyrimidine (R05048, EC 3.5.4.16). Catalysed by GTP cyclohydrolase IA: folE.
4) 2,5-Diamino-6-(5'-triphosphoryl-3',4'-trihydroxy-2'-oxopentyl)-amino-4-oxopyrimidine => 7,8-Dihydroneopterin 3'-triphosphate. 7,8-Dihydroneopterin 3'-triphosphate + H2O <=> 2,5-Diamino-6-(5'-triphosphoryl-3',4'-trihydroxy-2'-oxopentyl)-amino-4-oxopyrimidine (R04639, EC 3.5.4.16). Catalysed by GTP cyclohydrolase IA: folE.
5) 7,8-Dihydroneopterin 3'-triphosphate => 6-Carboxy-5,6,7,8-tetrahydropterin. 7,8-Dihydroneopterin 3'-triphosphate + H2O <=> 6-Carboxy-5,6,7,8-tetrahydropterin + Acetaldehyde + Triphosphate (R09959, EC 4.1.2.50). Catalysed by 6-pyruvoyltetrahydropterin/6-carboxytetrahydropterin synthase: HUN01_24830.
6) 6-Carboxy-5,6,7,8-tetrahydropterin => 7-Carboxy-7-carbaguanine. 6-Carboxy-5,6,7,8-tetrahydropterin <=> 7-Carboxy-7-carbaguanine + Ammonia (R10002, EC 4.3.99.3). Catalysed by 7-carboxy-7-deazaguanine synthase: HUN01_26685.
7) 7-Carboxy-7-carbaguanine => 7-Cyano-7-carbaguanine. 2 ATP + Ammonia + 7-Carboxy-7-carbaguanine <=> 2 AMP + 2 Diphosphate + 7-Cyano-7-carbaguanine (R09978, EC 6.3.4.20). Catalysed by 7-cyano-7-deazaguanine synthase: queC (HUN01_25315).
8) 7-Cyano-7-carbaguanine => 7-Aminomethyl-7-carbaguanine. 7-Aminomethyl-7-carbaguanine + 2 NADP+ <=> 7-Cyano-7-carbaguanine + 2 NADPH + 2 H+ (R07605, EC 1.7.1.13). Catalysed by 7-cyano-7-deazaguanine reductase: queF (HUN01_11510).

[Reaction sequence 2]
1) GTP => (8S)-3',8-Cyclo-7,8-dihydroguanosine 5'-triphosphate. GTP + S-Adenosyl-L-methionine + Reduced acceptor <=> (8S)-3',8-Cyclo-7,8-dihydroguanosine 5'-triphosphate + 5'-Deoxyadenosine + L-Methionine + Acceptor (R09394, EC 4.1.99.22). Catalysed by GTP 3',8-cyclase: moaA (HUN01_29470).
2) (8S)-3',8-Cyclo-7,8-dihydroguanosine 5'-triphosphate => Precursor Z. (8S)-3',8-Cyclo-7,8-dihydroguanosine 5'-triphosphate + H2O <=> Precursor Z + Diphosphate (R11372, EC 4.6.1.17). Catalysed by cyclic pyranopterin monophosphate synthase: moaC (HUN01_04330).
3) Precursor Z => Molybdopterin. Precursor Z + 2 Thiocarboxy-[sulfur-carrier protein] <=> Molybdopterin + 2 Sulfur-carrier protein (R09395, EC 2.8.1.12). Catalysed by molybdopterin synthase catalytic subunit: HUN01_28735.
4) Molybdopterin => Adenylated molybdopterin. ATP + Molybdopterin <=> Diphosphate + Adenylated molybdopterin (R09726, EC 2.7.7.75). Catalysed by molybdopterin adenylyltransferase: HUN01_14505.
5) Adenylated molybdopterin => Molybdoenzyme molybdenum cofactor. Adenylated molybdopterin + Molybdate <=> Molybdoenzyme molybdenum cofactor + AMP + H2O (R09735, EC 2.10.1.1). Catalysed by molybdopterin molybdotransferase: HUN01_07235.

[Reaction sequence 3 (genes listed for only part of it)]
1) GTP => Formamidopyrimidine nucleoside triphosphate. Reaction R00428 (folE), as in step 1 of reaction sequence 1.
2) Formamidopyrimidine nucleoside triphosphate => 2,5-Diaminopyrimidine nucleoside triphosphate. Reaction R05046 (folE), as in step 2 of reaction sequence 1.
3) 2,5-Diaminopyrimidine nucleoside triphosphate => 2,5-Diamino-6-(5'-triphosphoryl-3',4'-trihydroxy-2'-oxopentyl)-amino-4-oxopyrimidine. Reaction R05048 (folE), as in step 3 of reaction sequence 1.
4) 2,5-Diamino-6-(5'-triphosphoryl-3',4'-trihydroxy-2'-oxopentyl)-amino-4-oxopyrimidine => 7,8-Dihydroneopterin 3'-triphosphate. Reaction R04639 (folE), as in step 4 of reaction sequence 1.
5) 7,8-Dihydroneopterin 3'-triphosphate => Dihydroneopterin phosphate. Reaction R04638. No gene is listed for this step.
6) Dihydroneopterin phosphate => 7,8-Dihydroneopterin. Reaction R04621. No gene is listed for this step.
Alternative to steps 5-6: 7,8-Dihydroneopterin 3'-triphosphate => 7,8-Dihydroneopterin. 7,8-Dihydroneopterin 3'-triphosphate + 3 H2O <=> 7,8-Dihydroneopterin + 3 Orthophosphate (R04620, EC 3.1.3.1). Catalysed by alkaline phosphatase D: HUN01_09450, HUN01_22125, HUN01_23310.
7) 7,8-Dihydroneopterin => 6-(Hydroxymethyl)-7,8-dihydropterin. 7,8-Dihydroneopterin <=> Glycolaldehyde + 6-(Hydroxymethyl)-7,8-dihydropterin (R03504, EC 4.1.2.25). Catalysed by 7,8-dihydroneopterin aldolase/epimerase/oxygenase: folB (HUN01_14320).
8) 6-(Hydroxymethyl)-7,8-dihydropterin => 6-Hydroxymethyl-7,8-dihydropterin diphosphate. ATP + 6-(Hydroxymethyl)-7,8-dihydropterin <=> AMP + 6-Hydroxymethyl-7,8-dihydropterin diphosphate (R03503, EC 2.7.6.3). Catalysed by 2-amino-4-hydroxy-6-hydroxymethyldihydropteridine diphosphokinase: folK (HUN01_25560).
9) From the product of step 7: 6-(Hydroxymethyl)-7,8-dihydropterin => Dihydropteroate. 6-(Hydroxymethyl)-7,8-dihydropterin + 4-Aminobenzoate <=> Dihydropteroate + H2O (R03066, EC 2.5.1.15). Catalysed by dihydropteroate synthase: folP (HUN01_26100).
10) From the product of step 8: 6-Hydroxymethyl-7,8-dihydropterin diphosphate => Dihydropteroate. 6-Hydroxymethyl-7,8-dihydropterin diphosphate + 4-Aminobenzoate <=> Diphosphate + Dihydropteroate (R03067, EC 2.5.1.15). Catalysed by dihydropteroate synthase: folP.
11) Dihydropteroate => Dihydrofolate. ATP + Dihydropteroate + L-Glutamate <=> ADP + Orthophosphate + Dihydrofolate (R02237, EC 6.3.2.12, 6.3.2.17). Catalysed by dihydrofolate synthase / folylpolyglutamate synthase: HUN01_27250.
12) Dihydrofolate <=> Tetrahydrofolate. Reaction R00936 or R00939. No gene is listed for this step.

[Further reactions]
GTP => 2,5-Diamino-6-(5-phospho-D-ribosylamino)pyrimidin-4(3H)-one. GTP + 4 H2O <=> Formate + 2,5-Diamino-6-(5-phospho-D-ribosylamino)pyrimidin-4(3H)-one + 2 Orthophosphate (R00425, EC 3.5.4.25). Catalysed by 3,4-dihydroxy 2-butanone 4-phosphate synthase / GTP cyclohydrolase II: ribA (HUN01_20655).
7,8-Dihydroneopterin 3'-triphosphate => 6-Pyruvoyltetrahydropterin. 7,8-Dihydroneopterin 3'-triphosphate <=> 6-Pyruvoyltetrahydropterin + Triphosphate (R04286, EC 4.2.3.12). Catalysed by 6-pyruvoyltetrahydropterin/6-carboxytetrahydropterin synthase: HUN01_24830.
7,8-Dihydroneopterin => 7,8-Dihydroxanthopterin. 7,8-Dihydroneopterin + Oxygen <=> 7,8-Dihydroxanthopterin + Formate + Glycolaldehyde (R11037, EC 1.13.11.81). Catalysed by 7,8-dihydroneopterin aldolase/epimerase/oxygenase: folB.
7,8-Dihydroneopterin <=> 7,8-Dihydromonapterin (R11073, EC 5.1.99.8). Catalysed by 7,8-dihydroneopterin aldolase/epimerase/oxygenase: folB.
Tetrahydrofolate <=> THF-L-glutamate. ATP + Tetrahydrofolate + L-Glutamate <=> ADP + Orthophosphate + THF-L-glutamate (R00942, EC 6.3.2.17). Catalysed by dihydrofolate synthase / folylpolyglutamate synthase: HUN01_27250.
4a-Hydroxytetrahydrobiopterin => Dihydrobiopterin. 4a-Hydroxytetrahydrobiopterin <=> Dihydrobiopterin + H2O (R04734, EC 4.2.1.96). Catalysed by 4a-hydroxytetrahydrobiopterin dehydratase: HUN01_24805.
Molybdoenzyme molybdenum cofactor => Guanylyl molybdenum cofactor. Molybdoenzyme molybdenum cofactor + GTP <=> Guanylyl molybdenum cofactor + Diphosphate (R11581, EC 2.7.7.77). Catalysed by molybdenum cofactor guanylyltransferase: HUN01_31210.
Chorismate => 4-Amino-4-deoxychorismate. Chorismate + L-Glutamine <=> 4-Amino-4-deoxychorismate + L-Glutamate (R01716, EC 2.6.1.85). Catalysed by para-aminobenzoate synthetase: pabB (HUN01_10855).
4-Amino-4-deoxychorismate => 4-Aminobenzoate. 4-Amino-4-deoxychorismate <=> 4-Aminobenzoate + Pyruvate (R05553, EC 4.1.3.38). Catalysed by 4-amino-4-deoxychorismate lyase: HUN01_08280.
THF-polyglutamate <=> THF-polyglutamate. ATP + THF-polyglutamate(n) + L-Glutamate <=> ADP + Orthophosphate + THF-polyglutamate(n+1) (R04241, EC 6.3.2.17). Catalysed by dihydrofolate synthase / folylpolyglutamate synthase: HUN01_27250.

The pathway described above: Folate biosynthesis - Nostoc edaphicum
KEGG pathway ned00790
Class: Metabolism > Metabolism of cofactors and vitamins

[Modules complete in this genome]
Molybdenum cofactor biosynthesis, GTP => molybdenum cofactor (M00880)
PreQ1 biosynthesis, GTP => 7-Aminomethyl-7-deazaguanine (M00988)
